Glycerophospholipid metabolism in Seinonella peptonophila DSM 44666
Subsystem of EMBL GEMs Seinonella peptonophila DSM 44666, a genome-scale metabolic model of Seinonella peptonophila DSM 44666. It holds 107 reactions and 15 genes.
The model file names no subsystems; reactions are grouped by the subsystem or pathway that their identifiers have in BiGG, VMH, KEGG or MetaCyc, so a group may be only a fragment of its pathway.

reaction | equation | compartment | EC | gene rule | PMID
2-acyl-glycerophospho-glycerol acyltransferase (n-C12:0) | 2-Acyl-sn-glycero-3-phosphoglycerol (n-C12:0) + ATP + Dodecanoate (n-C12:0) -> AMP + Phosphatidylglycerol (didodecanoyl, n-C12:0) + Diphosphate | cytosol | - | WP_073155779.1 | -
Acyl-(acyl carrier protein):phosphate acyltransferase (C12:0) | Dodecanoyl-ACP (n-C12:0ACP) + H+ + Phosphate -> Acyl carrier protein + Dodecanoly-phosphate (n-C12:0) | cytosol | - | WP_073152966.1 | -
Acyl-phosphate:glycerol-3-phosphate acyltransferase (C12:0) | Dodecanoly-phosphate (n-C12:0) + Glycerol 3-phosphate -> 1-dodecanoyl-sn-glycerol 3-phosphate + H+ + Phosphate | cytosol | - | WP_073152712.1 | -
1-tetradecanoyl-sn-glycerol 3-phosphate O-acyltransferase (n-C12:0) | 1-dodecanoyl-sn-glycerol 3-phosphate + Dodecanoyl-ACP (n-C12:0ACP) -> Acyl carrier protein + 1,2-didodecanoyl-sn-glycerol 3-phosphate | cytosol | 2.3.1.51 | - | -
CDP-diacylglycerol synthetase (n-C12:0) | CTP + H+ + 1,2-didodecanoyl-sn-glycerol 3-phosphate -> CDP-1,2-didodecanoylglycerol + Diphosphate | cytosol | 2.7.7.41 | WP_073157434.1 or WP_084731755.1 | -
Phosphatidylglycerol synthase (n-C12:0) | CDP-1,2-didodecanoylglycerol + Glycerol 3-phosphate -> CMP + H+ + Phosphatidylglycerophosphate (didodecanoyl, n-C12:0) | cytosol | 2.7.8.5 | WP_073152676.1 or WP_073154765.1 | -
Phosphatidylserine syntase (n-C12:0) | CDP-1,2-didodecanoylglycerol + L-Serine -> CMP + H+ + Phosphatidylserine (didodecanoyl, n-C12:0) | cytosol | 2.7.8.8 | WP_073155144.1 | -
Phosphatidylserine decarboxylase (n-C12:0) | H+ + Phosphatidylserine (didodecanoyl, n-C12:0) -> CO2 + Phosphatidylethanolamine (didodecanoyl, n-C12:0) | cytosol | 4.1.1.65 | WP_084731308.1 | -
Acyl-(acyl carrier protein):phosphate acyltransferase (C14:0) | H+ + Myristoyl-ACP (n-C14:0ACP) + Phosphate -> Acyl carrier protein + Tetradecanoyl-phosphate (n-C14:0) | cytosol | - | WP_073152966.1 | -
Acyl-phosphate:glycerol-3-phosphate acyltransferase (C14:0) | Glycerol 3-phosphate + Tetradecanoyl-phosphate (n-C14:0) -> 1-tetradecanoyl-sn-glycerol 3-phosphate + H+ + Phosphate | cytosol | - | WP_073152712.1 | -
1-tetradecanoyl-sn-glycerol 3-phosphate O-acyltransferase (n-C14:0) | 1-tetradecanoyl-sn-glycerol 3-phosphate + Myristoyl-ACP (n-C14:0ACP) -> Acyl carrier protein + 1,2-ditetradecanoyl-sn-glycerol 3-phosphate | cytosol | 2.3.1.51 | - | -
CDP-diacylglycerol synthetase (n-C14:0) | CTP + H+ + 1,2-ditetradecanoyl-sn-glycerol 3-phosphate -> CDP-1,2-ditetradecanoylglycerol + Diphosphate | cytosol | 2.7.7.41 | WP_073157434.1 or WP_084731755.1 | -
Phosphatidylglycerol synthase (n-C14:0) | CDP-1,2-ditetradecanoylglycerol + Glycerol 3-phosphate -> CMP + H+ + Phosphatidylglycerophosphate (ditetradecanoyl, n-C14:0) | cytosol | - | WP_073152676.1 or WP_073154765.1 | -
Phosphatidylserine syntase (n-C14:0) | CDP-1,2-ditetradecanoylglycerol + L-Serine -> CMP + H+ + Phosphatidylserine (ditetradecanoyl, n-C14:0) | cytosol | - | WP_073155144.1 | -
Phosphatidylserine decarboxylase (n-C14:0) | H+ + Phosphatidylserine (ditetradecanoyl, n-C14:0) -> CO2 + Phosphatidylethanolamine (ditetradecanoyl, n-C14:0) | cytosol | - | WP_084731308.1 | -
Acyl-(acyl carrier protein):phosphate acyltransferase (C14:1) | H+ + Phosphate + Cis-tetradec-7-enoyl-[acyl-carrier protein] (n-C14:1) -> Acyl carrier protein + Tetradecanoyl-phosphate (n-C14:1) | cytosol | - | WP_073152966.1 | -
Acyl-phosphate:glycerol-3-phosphate acyltransferase (C14:1) | Glycerol 3-phosphate + Tetradecanoyl-phosphate (n-C14:1) -> 1-tetradec-7-enoyl-sn-glycerol 3-phosphate + H+ + Phosphate | cytosol | - | WP_073152712.1 | -
1-tetradec-7-enoyl-sn-glycerol 3-phosphate O-acyltransferase (n-C14:1) | 1-tetradec-7-enoyl-sn-glycerol 3-phosphate + Cis-tetradec-7-enoyl-[acyl-carrier protein] (n-C14:1) -> Acyl carrier protein + 1,2-ditetradec-7-enoyl-sn-glycerol 3-phosphate | cytosol | 2.3.1.51 | - | -
CDP-diacylglycerol synthetase (n-C14:1) | CTP + H+ + 1,2-ditetradec-7-enoyl-sn-glycerol 3-phosphate -> CDP-1,2-ditetradec-7-enoylglycerol + Diphosphate | cytosol | 2.7.7.41 | WP_084731755.1 | -
Phosphatidylglycerol synthase (n-C14:1) | CDP-1,2-ditetradec-7-enoylglycerol + Glycerol 3-phosphate -> CMP + H+ + Phosphatidylglycerophosphate (ditetradec-7-enoyl, n-C14:1) | cytosol | - | WP_073154765.1 | -
Acyl-(acyl carrier protein):phosphate acyltransferase (C16:0) | H+ + Palmitoyl-ACP (n-C16:0ACP) + Phosphate -> Acyl carrier protein + Hexadecanoyl-phosphate (n-C16:0) | cytosol | - | WP_073152966.1 | -
Acyl-phosphate:glycerol-3-phosphate acyltransferase (C16:0) | Glycerol 3-phosphate + Hexadecanoyl-phosphate (n-C16:0) -> 1-hexadecanoyl-sn-glycerol 3-phosphate + H+ + Phosphate | cytosol | - | WP_073152712.1 | -
1-hexadecanoyl-sn-glycerol 3-phosphate O-acyltransferase (n-C16:0) | 1-hexadecanoyl-sn-glycerol 3-phosphate + Palmitoyl-ACP (n-C16:0ACP) -> Acyl carrier protein + 1,2-dihexadecanoyl-sn-glycerol 3-phosphate | cytosol | 2.3.1.51 | WP_073151330.1 or WP_073157635.1 | -
CDP-diacylglycerol synthetase (n-C16:0) | CTP + H+ + 1,2-dihexadecanoyl-sn-glycerol 3-phosphate -> CDP-1,2-dihexadecanoylglycerol + Diphosphate | cytosol | 2.7.7.41 | WP_073157434.1 or WP_084731755.1 | -
Phosphatidylglycerol synthase (n-C16:0) | CDP-1,2-dihexadecanoylglycerol + Glycerol 3-phosphate -> CMP + H+ + Phosphatidylglycerophosphate (dihexadecanoyl, n-C16:0) | cytosol | 2.7.8.5 | WP_073152676.1 or WP_073154765.1 | -
Phosphatidylserine syntase (n-C16:0) | CDP-1,2-dihexadecanoylglycerol + L-Serine -> CMP + H+ + Phosphatidylserine (dihexadecanoyl, n-C16:0) | cytosol | 2.7.8.8 | WP_073155144.1 | -
Phosphatidylserine decarboxylase (n-C16:0) | H+ + Phosphatidylserine (dihexadecanoyl, n-C16:0) -> CO2 + Phosphatidylethanolamine (dihexadecanoyl, n-C16:0) | cytosol | 4.1.1.65 | WP_084731308.1 | -
Acyl-(acyl carrier protein):phosphate acyltransferase (C16:1) | H+ + Cis-hexadec-9-enoyl-[acyl-carrier protein] (n-C16:1) + Phosphate -> Acyl carrier protein + Hexadecanoyl-phosphate (n-C16:1) | cytosol | - | WP_073152966.1 | -
Acyl-phosphate:glycerol-3-phosphate acyltransferase (C16:1) | Glycerol 3-phosphate + Hexadecanoyl-phosphate (n-C16:1) -> 1-hexadec-9-enoyl-sn-glycerol 3-phosphate + H+ + Phosphate | cytosol | - | WP_073152712.1 | -
1-hexadec-7-enoyl-sn-glycerol 3-phosphate O-acyltransferase (n-C16:1) | 1-hexadec-9-enoyl-sn-glycerol 3-phosphate + Cis-hexadec-9-enoyl-[acyl-carrier protein] (n-C16:1) -> Acyl carrier protein + 1,2-dihexadec-9-enoyl-sn-glycerol 3-phosphate | cytosol | 2.3.1.51 | WP_073151330.1 | -
CDP-diacylglycerol synthetase (n-C16:1) | CTP + H+ + 1,2-dihexadec-9-enoyl-sn-glycerol 3-phosphate -> CDP-1,2-dihexadec-9-enoylglycerol + Diphosphate | cytosol | 2.7.7.41 | WP_073157434.1 or WP_084731755.1 | -
Phosphatidylglycerol synthase (n-C16:1) | CDP-1,2-dihexadec-9-enoylglycerol + Glycerol 3-phosphate -> CMP + H+ + Phosphatidylglycerophosphate (dihexadec-9-enoyl, n-C16:1) | cytosol | 2.7.8.5 | WP_073152676.1 or WP_073154765.1 | -
Phosphatidylserine syntase (n-C16:1) | CDP-1,2-dihexadec-9-enoylglycerol + L-Serine -> CMP + H+ + Phosphatidylserine (dihexadec-9-enoyl, n-C16:1) | cytosol | 2.7.8.8 | WP_073155144.1 | -
Phosphatidylserine decarboxylase (n-C16:1) | H+ + Phosphatidylserine (dihexadec-9-enoyl, n-C16:1) -> CO2 + Phosphatidylethanolamine (dihexadec-9enoyl, n-C16:1) | cytosol | 4.1.1.65 | WP_084731308.1 | -
Acyl-(acyl carrier protein):phosphate acyltransferase (C18:0) | H+ + Octadecanoyl-ACP (n-C18:0ACP) + Phosphate -> Acyl carrier protein + Octadecanoyl-phosphate (n-C18:0) | cytosol | - | WP_073152966.1 | -
Acyl-phosphate:glycerol-3-phosphate acyltransferase (C18:0) | Glycerol 3-phosphate + Octadecanoyl-phosphate (n-C18:0) -> 1-octadecanoyl-sn-glycerol 3-phosphate + H+ + Phosphate | cytosol | - | WP_073152712.1 | -
1-octadecanoyl-sn-glycerol 3-phosphate O-acyltransferase (n-C18:0) | 1-octadecanoyl-sn-glycerol 3-phosphate + Octadecanoyl-ACP (n-C18:0ACP) -> Acyl carrier protein + 1,2-dioctadecanoyl-sn-glycerol 3-phosphate | cytosol | 2.3.1.51 | WP_073151330.1 | -
CDP-diacylglycerol synthetase (n-C18:0) | CTP + H+ + 1,2-dioctadecanoyl-sn-glycerol 3-phosphate -> CDP-1,2-dioctadecanoylglycerol + Diphosphate | cytosol | 2.7.7.41 | WP_073157434.1 or WP_084731755.1 | -
Phosphatidylglycerol synthase (n-C18:0) | CDP-1,2-dioctadecanoylglycerol + Glycerol 3-phosphate -> CMP + H+ + Phosphatidylglycerophosphate (dioctadecanoyl, n-C18:0) | cytosol | 2.7.8.5 | WP_073152676.1 or WP_073154765.1 | -
Phosphatidylserine syntase (n-C18:0) | CDP-1,2-dioctadecanoylglycerol + L-Serine -> CMP + H+ + Phosphatidylserine (dioctadecanoyl, n-C18:0) | cytosol | 2.7.8.8 | WP_073155144.1 | -
Phosphatidylserine decarboxylase (n-C18:0) | H+ + Phosphatidylserine (dioctadecanoyl, n-C18:0) -> CO2 + Phosphatidylethanolamine (dioctadecanoyl, n-C18:0) | cytosol | 4.1.1.65 | WP_084731308.1 | -
Acyl-(acyl carrier protein):phosphate acyltransferase (C18:1) | H+ + Cis-octadec-11-enoyl-[acyl-carrier protein] (n-C18:1) + Phosphate -> Acyl carrier protein + Octadecanoyl-phosphate (n-C18:1) | cytosol | - | WP_073152966.1 | -
Acyl-phosphate:glycerol-3-phosphate acyltransferase (C18:1) | Glycerol 3-phosphate + Octadecanoyl-phosphate (n-C18:1) -> 1-octadec-11-enoyl-sn-glycerol 3-phosphate + H+ + Phosphate | cytosol | - | WP_073152712.1 | -
1-octadec-7-enoyl-sn-glycerol 3-phosphate O-acyltransferase (n-C18:1) | 1-octadec-11-enoyl-sn-glycerol 3-phosphate + Cis-octadec-11-enoyl-[acyl-carrier protein] (n-C18:1) -> Acyl carrier protein + 1,2-dioctadec-11-enoyl-sn-glycerol 3-phosphate | cytosol | 2.3.1.51 | WP_073151330.1 | -
CDP-diacylglycerol synthetase (n-C18:1) | CTP + H+ + 1,2-dioctadec-11-enoyl-sn-glycerol 3-phosphate -> CDP-1,2-dioctadec-11-enoylglycerol + Diphosphate | cytosol | 2.7.7.41 | WP_073157434.1 or WP_084731755.1 | -
Phosphatidylglycerol synthase (n-C18:1) | CDP-1,2-dioctadec-11-enoylglycerol + Glycerol 3-phosphate -> CMP + H+ + Phosphatidylglycerophosphate (dioctadec-11-enoyl, n-C18:1) | cytosol | 2.7.8.5 | WP_073152676.1 or WP_073154765.1 | -
Diacylglycerol kinase (n-C12:0) | 1,2-Diacyl-sn-glycerol (didodecanoyl, n-C12:0) + ATP -> ADP + H+ + 1,2-didodecanoyl-sn-glycerol 3-phosphate | cytosol | - | WP_073153488.1 | -
Diacylglycerol kinase (n-C14:0) | 1,2-Diacyl-sn-glycerol (ditetradecanoyl, n-C14:0) + ATP -> ADP + H+ + 1,2-ditetradecanoyl-sn-glycerol 3-phosphate | cytosol | - | WP_073153488.1 | -
Diacylglycerol kinase (n-C18:1) | 1,2-Diacyl-sn-glycerol (dioctadec-11-enoyl, n-C18:1) + ATP -> ADP + H+ + 1,2-dioctadec-11-enoyl-sn-glycerol 3-phosphate | cytosol | - | WP_073153488.1 | -
Lysophospholipase L2 (2-acylglycerophosphoethanolamine, n-C14:0) | 2-Acyl-sn-glycero-3-phosphoethanolamine (n-C14:0) + H2O -> Sn-Glycero-3-phosphoethanolamine + H+ + Tetradecanoate (n-C14:0) | cytosol | - | - | -
Glycerophosphodiester phosphodiesterase (Glycerophosphoethanolamine) | Sn-Glycero-3-phosphoethanolamine + H2O -> Ethanolamine + Glycerol 3-phosphate + H+ | cytosol | 3.1.4.46 | WP_073150216.1 | -
Glycerol-3-phosphate acyltransferase (C12:0) | Dodecanoyl-ACP (n-C12:0ACP) + Glycerol 3-phosphate -> 1-dodecanoyl-sn-glycerol 3-phosphate + Acyl carrier protein | cytosol | 2.3.1.15 | WP_073152966.1 | -
Glycerol-3-phosphate acyltransferase (C14:0) | Glycerol 3-phosphate + Myristoyl-ACP (n-C14:0ACP) -> 1-tetradecanoyl-sn-glycerol 3-phosphate + Acyl carrier protein | cytosol | 2.3.1.15 | WP_073152966.1 | -
Glycerol-3-phosphate acyltransferase (C16:0) | Glycerol 3-phosphate + Palmitoyl-ACP (n-C16:0ACP) -> 1-hexadecanoyl-sn-glycerol 3-phosphate + Acyl carrier protein | cytosol | 2.3.1.15 | WP_073152712.1 or WP_073152966.1 | -
Glycerol-3-phosphate acyltransferase (C16:1) | Glycerol 3-phosphate + Cis-hexadec-9-enoyl-[acyl-carrier protein] (n-C16:1) -> 1-hexadec-9-enoyl-sn-glycerol 3-phosphate + Acyl carrier protein | cytosol | 2.3.1.15 | WP_073152712.1 or WP_073152966.1 | -
Glycerol-3-phosphate acyltransferase (C18:0) | Glycerol 3-phosphate + Octadecanoyl-ACP (n-C18:0ACP) -> 1-octadecanoyl-sn-glycerol 3-phosphate + Acyl carrier protein | cytosol | 2.3.1.15 | WP_073152712.1 or WP_073152966.1 | -
Glycerol-3-phosphate acyltransferase (C18:1) | Glycerol 3-phosphate + Cis-octadec-11-enoyl-[acyl-carrier protein] (n-C18:1) -> 1-octadec-11-enoyl-sn-glycerol 3-phosphate + Acyl carrier protein | cytosol | 2.3.1.15 | WP_073152712.1 or WP_073152966.1 | -
Glycerol-3-phosphate dehydrogenase (NAD) | Glycerol 3-phosphate + NAD+ <-> Dihydroxyacetone phosphate + H+ + NADH | cytosol | 1.1.1.94 | WP_073151316.1 | -
Glycerol 3 phosphate dehydrogenase  menaquinone 7 | Glycerol 3-phosphate + Menaquinone 7 -> Dihydroxyacetone phosphate + Menaquinol 7 | cytosol | - | WP_073158766.1 | -
2-acyl-glycerophospho-glycerol acyltransferase (n-C14:0) | 2-Acyl-sn-glycero-3-phosphoglycerol (n-C14:0) + ATP + Tetradecanoate (n-C14:0) -> AMP + Phosphatidylglycerol (ditetradecanoyl, n-C14:0) + Diphosphate | cytosol | - | WP_073155779.1 | -
Lysophospholipase L2 (2-acylglycerophosphoethanolamine, n-C16:1) | 2-Acyl-sn-glycero-3-phosphoethanolamine (n-C16:1) + H2O -> Sn-Glycero-3-phosphoethanolamine + H+ + Hexadecenoate (n-C16:1) | cytosol | - | - | -
2-acyl-glycerophospho-ethanolamine acyltransferase (n-C16:1) | 2-Acyl-sn-glycero-3-phosphoethanolamine (n-C16:1) + ATP + Hexadecenoate (n-C16:1) -> AMP + Phosphatidylethanolamine (dihexadec-9enoyl, n-C16:1) + Diphosphate | cytosol | - | WP_073155779.1 | -
2-acyl-glycerophospho-glycerol acyltransferase (n-C16:1) | 2-Acyl-sn-glycero-3-phosphoglycerol (n-C16:1) + ATP + Hexadecenoate (n-C16:1) -> AMP + Phosphatidylglycerol (dihexadec-9-enoyl, n-C16:1) + Diphosphate | cytosol | - | WP_073155779.1 | -
Lysophospholipase L2 (2-acylglycerophosphoethanolamine, n-C18:0) | 2-Acyl-sn-glycero-3-phosphoethanolamine (n-C18:0) + H2O -> Sn-Glycero-3-phosphoethanolamine + H+ + Octadecanoate (n-C18:0) | cytosol | 3.1.1.5 | - | -
2-acyl-glycerophospho-ethanolamine acyltransferase (n-C18:0) | 2-Acyl-sn-glycero-3-phosphoethanolamine (n-C18:0) + ATP + Octadecanoate (n-C18:0) -> AMP + Phosphatidylethanolamine (dioctadecanoyl, n-C18:0) + Diphosphate | cytosol | 2.3.1.40 | WP_073155779.1 | -
2-acyl-glycerophospho-glycerol acyltransferase (n-C18:0) | 2-Acyl-sn-glycero-3-phosphoglycerol (n-C18:0) + ATP + Octadecanoate (n-C18:0) -> AMP + Phosphatidylglycerol (dioctadecanoyl, n-C18:0) + Diphosphate | cytosol | - | WP_073155779.1 | -
Lysophospholipase L2 (2-acylglycerophosphoglycerol, n-C14:0) | 2-Acyl-sn-glycero-3-phosphoglycerol (n-C14:0) + H2O -> Glycerophosphoglycerol + H+ + Tetradecanoate (n-C14:0) | cytosol | - | - | -
Glycerophosphodiester phosphodiesterase (Glycerophosphoglycerol) | Glycerophosphoglycerol + H2O -> Glycerol + Glycerol 3-phosphate + H+ | cytosol | 3.1.4.46 | WP_073150216.1 | -
Lysophospholipase L2 (2-acylglycerophosphoglycerol, n-C14:1) | 2-Acyl-sn-glycero-3-phosphoglycerol (n-C14:1) + H2O -> Glycerophosphoglycerol + H+ + Tetradecenoate (n-C14:1) | cytosol | - | - | -
2-acyl-glycerophospho-ethanolamine acyltransferase (n-C14:1) | 2-Acyl-sn-glycero-3-phosphoethanolamine (n-C14:1) + ATP + Tetradecenoate (n-C14:1) -> AMP + Phosphatidylethanolamine (ditetradec-7-enoyl, n-C14:1) + Diphosphate | cytosol | - | WP_073155779.1 | -
2-acyl-glycerophospho-glycerol acyltransferase (n-C14:1) | 2-Acyl-sn-glycero-3-phosphoglycerol (n-C14:1) + ATP + Tetradecenoate (n-C14:1) -> AMP + Phosphatidylglycerol (ditetradec-7-enoyl, n-C14:1) + Diphosphate | cytosol | - | WP_073155779.1 | -
Lysophospholipase L2 (2-acylglycerophosphoglycerol, n-C16:0) | 2-Acyl-sn-glycero-3-phosphoglycerol (n-C16:0) + H2O -> Glycerophosphoglycerol + H+ + Hexadecanoate (n-C16:0) | cytosol | - | - | -
2-acyl-glycerophospho-ethanolamine acyltransferase (n-C16:0) | 2-Acyl-sn-glycero-3-phosphoethanolamine (n-C16:0) + ATP + Hexadecanoate (n-C16:0) -> AMP + Phosphatidylethanolamine (dihexadecanoyl, n-C16:0) + Diphosphate | cytosol | 2.3.1.40 | WP_073155779.1 | -
2-acyl-glycerophospho-glycerol acyltransferase (n-C16:0) | 2-Acyl-sn-glycero-3-phosphoglycerol (n-C16:0) + ATP + Hexadecanoate (n-C16:0) -> AMP + Phosphatidylglycerol (dihexadecanoyl, n-C16:0) + Diphosphate | cytosol | - | WP_073155779.1 | -
Lysophospholipase L2 (2-acylglycerophosphoglycerol, n-C16:1) | 2-Acyl-sn-glycero-3-phosphoglycerol (n-C16:1) + H2O -> Glycerophosphoglycerol + H+ + Hexadecenoate (n-C16:1) | cytosol | - | - | -
Lysophospholipase L2 (2-acylglycerophosphoglycerol, n-C18:0) | 2-Acyl-sn-glycero-3-phosphoglycerol (n-C18:0) + H2O -> Glycerophosphoglycerol + H+ + Octadecanoate (n-C18:0) | cytosol | - | - | -
Lysophospholipase L2 (2-acylglycerophosphoglycerol, n-C18:1) | 2-Acyl-sn-glycero-3-phosphoglycerol (n-C18:1) + H2O -> Glycerophosphoglycerol + H+ + Octadecenoate (n-C18:1) | cytosol | - | - | -
2-acyl-glycerophospho-ethanolamine acyltransferase (n-C18:1) | 2-Acyl-sn-glycero-3-phosphoethanolamine (n-C18:1) + ATP + Octadecenoate (n-C18:1) -> AMP + Phosphatidylethanolamine (dioctadec-11-enoyl, n-C18:1) + Diphosphate | cytosol | - | WP_073155779.1 | -
2-acyl-glycerophospho-glycerol acyltransferase (n-C18:1) | 2-Acyl-sn-glycero-3-phosphoglycerol (n-C18:1) + ATP + Octadecenoate (n-C18:1) -> AMP + Phosphatidylglycerol (dioctadec-11-enoyl, n-C18:1) + Diphosphate | cytosol | - | WP_073155779.1 | -
Phosphatidate phosphatase (periplasmic, n-C12:0) | H2O + 1,2-didodecanoyl-sn-glycerol 3-phosphate -> 1,2-Diacyl-sn-glycerol (didodecanoyl, n-C12:0) + Phosphate | periplasm | - | - | -
Phosphatidate phosphatase (periplasmic, n-C14:0) | H2O + 1,2-ditetradecanoyl-sn-glycerol 3-phosphate -> 1,2-Diacyl-sn-glycerol (ditetradecanoyl, n-C14:0) + Phosphate | periplasm | - | - | -
Phosphatidate phosphatase (periplasmic, n-C18:1) | H2O + 1,2-dioctadec-11-enoyl-sn-glycerol 3-phosphate -> 1,2-Diacyl-sn-glycerol (dioctadec-11-enoyl, n-C18:1) + Phosphate | periplasm | - | - | -
Phosphatidylglycerol phosphate phosphatase (periplasm, n-C14:0) | H2O + Phosphatidylglycerophosphate (didodecanoyl, n-C12:0) -> Phosphatidylglycerol (didodecanoyl, n-C12:0) + Phosphate | periplasm | 3.1.3.27 | - | -
Phospholipase A1 (phosphatidylglycerol, n-C12:0) (periplasm) | H2O + Phosphatidylglycerol (didodecanoyl, n-C12:0) -> 2-Acyl-sn-glycero-3-phosphoglycerol (n-C12:0) + Dodecanoate (n-C12:0) + H+ | periplasm | - | - | -
Phospholipase A2 (phosphatidylglycerol, n-C12:0) (periplasm) | H2O + Phosphatidylglycerol (didodecanoyl, n-C12:0) -> 1-Acyl-sn-glycero-3-phosphoglycerol (n-C12:0) + Dodecanoate (n-C12:0) + H+ | periplasm | - | - | -
Lysophospholipase L1 (2-acylglycerophosphoglycerol, n-C12:0) (periplasm) | 1-Acyl-sn-glycero-3-phosphoglycerol (n-C12:0) + H2O -> Dodecanoate (n-C12:0) + Glycerophosphoglycerol + H+ | periplasm | - | - | -
Phosphatidylglycerol phosphate phosphatase (periplasm, n-C14:0) | H2O + Phosphatidylglycerophosphate (ditetradecanoyl, n-C14:0) -> Phosphatidylglycerol (ditetradecanoyl, n-C14:0) + Phosphate | periplasm | - | - | -
Phospholipase A1 (phosphatidylglycerol, n-C14:0) (periplasm) | H2O + Phosphatidylglycerol (ditetradecanoyl, n-C14:0) -> 2-Acyl-sn-glycero-3-phosphoglycerol (n-C14:0) + H+ + Tetradecanoate (n-C14:0) | periplasm | - | - | -
Phosphatidylglycerol phosphate phosphatase (periplasm, n-C14:1) | H2O + Phosphatidylglycerophosphate (ditetradec-7-enoyl, n-C14:1) -> Phosphatidylglycerol (ditetradec-7-enoyl, n-C14:1) + Phosphate | periplasm | - | - | -
Phospholipase A1 (phosphatidylglycerol, n-C14:1) (periplasm) | H2O + Phosphatidylglycerol (ditetradec-7-enoyl, n-C14:1) -> 2-Acyl-sn-glycero-3-phosphoglycerol (n-C14:1) + H+ + Tetradecenoate (n-C14:1) | periplasm | - | - | -
Phosphatidylglycerol phosphate phosphatase (periplasm, n-C16:0) | H2O + Phosphatidylglycerophosphate (dihexadecanoyl, n-C16:0) -> Phosphatidylglycerol (dihexadecanoyl, n-C16:0) + Phosphate | periplasm | 3.1.3.27 | - | -
Phospholipase A1 (phosphatidylglycerol, n-C16:0) (periplasm) | H2O + Phosphatidylglycerol (dihexadecanoyl, n-C16:0) -> 2-Acyl-sn-glycero-3-phosphoglycerol (n-C16:0) + H+ + Hexadecanoate (n-C16:0) | periplasm | - | - | -
Phosphatidylglycerol phosphate phosphatase (periplasm, n-C16:1) | H2O + Phosphatidylglycerophosphate (dihexadec-9-enoyl, n-C16:1) -> Phosphatidylglycerol (dihexadec-9-enoyl, n-C16:1) + Phosphate | periplasm | 3.1.3.27 | - | -
Phospholipase A1 (phosphatidylglycerol, n-C16:1) (periplasm) | H2O + Phosphatidylglycerol (dihexadec-9-enoyl, n-C16:1) -> 2-Acyl-sn-glycero-3-phosphoglycerol (n-C16:1) + H+ + Hexadecenoate (n-C16:1) | periplasm | - | - | -
Phosphatidylglycerol phosphate phosphatase (periplasm, n-C18:0) | H2O + Phosphatidylglycerophosphate (dioctadecanoyl, n-C18:0) -> Phosphatidylglycerol (dioctadecanoyl, n-C18:0) + Phosphate | periplasm | 3.1.3.27 | - | -
Phospholipase A1 (phosphatidylglycerol, n-C18:0) (periplasm) | H2O + Phosphatidylglycerol (dioctadecanoyl, n-C18:0) -> 2-Acyl-sn-glycero-3-phosphoglycerol (n-C18:0) + H+ + Octadecanoate (n-C18:0) | periplasm | - | - | -
Phosphatidylglycerol phosphate phosphatase (periplasm, n-C18:1) | H2O + Phosphatidylglycerophosphate (dioctadec-11-enoyl, n-C18:1) -> Phosphatidylglycerol (dioctadec-11-enoyl, n-C18:1) + Phosphate | periplasm | 3.1.3.27 | - | -
Phospholipase A1 (phosphatidylglycerol, n-C18:1) (periplasm) | H2O + Phosphatidylglycerol (dioctadec-11-enoyl, n-C18:1) -> 2-Acyl-sn-glycero-3-phosphoglycerol (n-C18:1) + H+ + Octadecenoate (n-C18:1) | periplasm | - | - | -
Phospholipase A1 (phosphatidylethanolamine, n-C14:0) (periplasm) | H2O + Phosphatidylethanolamine (ditetradecanoyl, n-C14:0) -> 2-Acyl-sn-glycero-3-phosphoethanolamine (n-C14:0) + H+ + Tetradecanoate (n-C14:0) | periplasm | - | - | -
Phospholipase A1 (phosphatidylethanolamine, n-C14:1) (periplasm) | H2O + Phosphatidylethanolamine (ditetradec-7-enoyl, n-C14:1) -> 2-Acyl-sn-glycero-3-phosphoethanolamine (n-C14:1) + H+ + Tetradecenoate (n-C14:1) | periplasm | - | - | -
Phospholipase A1 (phosphatidylethanolamine, n-C16:1) (periplasm) | H2O + Phosphatidylethanolamine (dihexadec-9enoyl, n-C16:1) -> 2-Acyl-sn-glycero-3-phosphoethanolamine (n-C16:1) + H+ + Hexadecenoate (n-C16:1) | periplasm | - | - | -
Phospholipase A1 (phosphatidylethanolamine, n-C18:0) (periplasm) | H2O + Phosphatidylethanolamine (dioctadecanoyl, n-C18:0) -> 2-Acyl-sn-glycero-3-phosphoethanolamine (n-C18:0) + H+ + Octadecanoate (n-C18:0) | periplasm | 3.1.1.32 | - | -
Phospholipase A1 (phosphatidylethanolamine, n-C18:1) (periplasm) | H2O + Phosphatidylethanolamine (dioctadec-11-enoyl, n-C18:1) -> 2-Acyl-sn-glycero-3-phosphoethanolamine (n-C18:1) + H+ + Octadecenoate (n-C18:1) | periplasm | - | - | -
Phospholipase A2 (phosphatidylethanolamine, n-C12:0) (periplasm) | H2O + Phosphatidylethanolamine (didodecanoyl, n-C12:0) -> 1-Acyl-sn-glycero-3-phosphoethanolamine (n-C12:0) + Dodecanoate (n-C12:0) + H+ | periplasm | - | - | -
Lysophospholipase L1 (2-acylglycerophosphoethanolamine, n-C12:0) (periplasm) | 1-Acyl-sn-glycero-3-phosphoethanolamine (n-C12:0) + H2O -> Dodecanoate (n-C12:0) + Sn-Glycero-3-phosphoethanolamine + H+ | periplasm | - | - | -
Phospholipase A2 (phosphatidylethanolamine, n-C16:0) (periplasm) | H2O + Phosphatidylethanolamine (dihexadecanoyl, n-C16:0) -> 1-Acyl-sn-glycero-3-phosphoethanolamine (n-C16:0) + H+ + Hexadecanoate (n-C16:0) | periplasm | - | - | -
Lysophospholipase L1 (2-acylglycerophosphoethanolamine, n-C16:0) (periplasm) | 1-Acyl-sn-glycero-3-phosphoethanolamine (n-C16:0) + H2O -> Sn-Glycero-3-phosphoethanolamine + H+ + Hexadecanoate (n-C16:0) | periplasm | - | - | -

Genes: WP_073155779.1, WP_073152966.1, WP_073151330.1, WP_073157635.1, WP_073152712.1, WP_073153488.1, WP_073157434.1, WP_084731755.1, WP_073151316.1, WP_073158766.1, WP_073150216.1, WP_073152676.1, WP_073154765.1, WP_084731308.1, WP_073155144.1